Biotin biosynthesis in Noviherbaspirillum saxi

Class: Cofactor biosynthesis. Proteins placed by automatic annotation (unreviewed entries).

Sub-pathway: 7,8-diaminononanoate from 8-amino-7-oxononanoate (SAM route)
Step 1 of 1: adenosylmethionine--8-amino-7-oxononanoate transaminase (EC 2.6.1.62). Genes: bioA (D3871_00180, A0A3A3FPJ5), bioA (D3871_18685, A0A3A3G5I0)
  (8S)-8-amino-7-oxononanoate + S-adenosyl-L-methionine = S-adenosyl-4-methylsulfanyl-2-oxobutanoate + (7R,8S)-7,8-diammoniononanoate [RHEA:16861]

Sub-pathway: biotin from 7,8-diaminononanoate
Step 1 of 2: dethiobiotin synthase (EC 6.3.3.3). Genes: bioD (D3871_00170, A0A3A3FLR6), bioD (D3871_18695, A0A3A3FPQ6)
  (7R,8S)-7,8-diammoniononanoate + CO2 + ATP = (4R,5S)-dethiobiotin + ADP + phosphate + 3 H(+) [RHEA:15805]
Step 2 of 2: biotin synthase (EC 2.8.1.6). Genes: bioB (D3871_18700, A0A3A3FIX7), bioB (D3871_00165, A0A3A3FSF0)
  (4R,5S)-dethiobiotin + (sulfur carrier)-SH + 2 reduced [2Fe-2S]-[ferredoxin] + 2 S-adenosyl-L-methionine = (sulfur carrier)-H + biotin + 2 5'-deoxyadenosine + 2 L-methionine + 2 oxidized [2Fe-2S]-[ferredoxin] [RHEA:22060]

Not placed at a step:
Member: malonyl-[acyl-carrier protein] O-methyltransferase (EC 2.1.1.197). Genes: bioC (D3871_03110, A0A3A3FWA7)
  malonyl-[ACP] + S-adenosyl-L-methionine = malonyl-[ACP] methyl ester + S-adenosyl-L-homocysteine [RHEA:17105]
Member: 8-amino-7-oxononanoate synthase (EC 2.3.1.47). Genes: bioF (D3871_18690, A0A3A3FL36), bioF (D3871_00175, A0A3A3FMJ7)
  6-carboxyhexanoyl-[ACP] + L-alanine + H(+) = (8S)-8-amino-7-oxononanoate + holo-[ACP] + CO2 [RHEA:42288]
